Organism: Gilliamella apicola wkB1, genome GCF_000599985.1 (Gammaproteobacteria); 3 of 8 orthologous groups of one pathway present.

- UbiE, Ubiquinone/menaquinone biosynthesis C-methylase UbiE/MenG (COG2226): GAPWK_RS02815 (WP_038517072.1, 254 aa), GAPWK_RS07445 (WP_025315616.1, 243 aa), GAPWK_RS10725 (WP_025316226.1, 258 aa), GAPWK_RS12925 (WP_025316635.1, 259 aa)
- BioB, Biotin synthase (COG0502; EC 2.8.1.6): GAPWK_RS13970 (WP_025316829.1, 347 aa)
  (4R,5S)-dethiobiotin + (sulfur carrier)-SH + 2 reduced [2Fe-2S]-[ferredoxin] + 2 S-adenosyl-L-methionine = (sulfur carrier)-H + biotin + 2 5'-deoxyadenosine + 2 L-methionine + 2 oxidized [2Fe-2S]-[ferredoxin]
- BirA2, Biotin-protein ligase (COG0340; EC 6.3.4.15): GAPWK_RS09350 (WP_025315972.1, 317 aa)
  biotin + L-lysyl-[protein] + ATP = N(6)-biotinyl-L-lysyl-[protein] + AMP + diphosphate + H(+)
Not found in this genome: CypX (COG2124), BioW (COG1424), BioF (COG0156), BioA (COG0161), BioD (COG0132)

Pathway or system: Biotin biosynthesis.
